Organism: Billgrantia gudaonensis. Proteins placed by automatic annotation (unreviewed entries).

Sub-pathway: S-adenosyl-L-methionine from L-methionine
Step 1 of 1: methionine adenosyltransferase (EC 2.5.1.6). Genes: metK (SAMN04487954_11819, A0A1G9CJ33)
  L-methionine + ATP + H2O = S-adenosyl-L-methionine + phosphate + diphosphate [RHEA:21080]

Pathway: S-adenosyl-L-methionine biosynthesis (amino-acid biosynthesis) in Billgrantia gudaonensis.
